CDP-diacylglycerol biosynthesis in Cloacibacillus porcorum

Class: Phospholipid metabolism. Proteins placed by automatic annotation (unreviewed entries).

Sub-pathway: CDP-diacylglycerol from sn-glycerol 3-phosphate
Step 3 of 3: phosphatidate cytidylyltransferase (EC 2.7.7.41). Genes: BED41_07985 (A0A1B2I9I0)
  a 1,2-diacyl-sn-glycero-3-phosphate + CTP + H(+) = a CDP-1,2-diacyl-sn-glycerol + diphosphate [RHEA:16229]
